Protoporphyrin-IX biosynthesis in Asticcacaulis excentricus CB 48

Class: Porphyrin-containing compound metabolism. Proteins placed by automatic annotation (unreviewed entries).

Sub-pathway: 5-aminolevulinate from glycine
Step 1 of 1: 5-aminolevulinate synthase (EC 2.3.1.37). Genes: Astex_2947 (E8RSW3)
  succinyl-CoA + glycine + H(+) = 5-aminolevulinate + CO2 + CoA [RHEA:12921]

Sub-pathway: coproporphyrinogen-III from 5-aminolevulinate
Step 1 of 4: porphobilinogen synthase (EC 4.2.1.24). Genes: Astex_2949 (E8RSW5)
  2 5-aminolevulinate = porphobilinogen + 2 H2O + H(+) [RHEA:24064]
Step 2 of 4: hydroxymethylbilane synthase (EC 2.5.1.61). Genes: hemC (Astex_0745, E8RKF0)
  4 porphobilinogen + H2O = hydroxymethylbilane + 4 NH4(+) [RHEA:13185]
Step 4 of 4: uroporphyrinogen decarboxylase (EC 4.1.1.37). Genes: Astex_0146 (E8RNT4)
  uroporphyrinogen III + 4 H(+) = coproporphyrinogen III + 4 CO2 [RHEA:19865]

Sub-pathway: protoporphyrinogen-IX from coproporphyrinogen-III (AdoMet route)
Step 1 of 1: coproporphyrinogen dehydrogenase (EC 1.3.98.3). Genes: Astex_1452 (E8RPU6)
  coproporphyrinogen III + 2 S-adenosyl-L-methionine = protoporphyrinogen IX + 2 5'-deoxyadenosine + 2 L-methionine + 2 CO2 [RHEA:15425]

Sub-pathway: protoporphyrinogen-IX from coproporphyrinogen-III (O2 route)
Step 1 of 1: coproporphyrinogen oxidase (EC 1.3.3.3). Genes: hemF (Astex_1139, E8RMJ5)
  coproporphyrinogen III + O2 + 2 H(+) = protoporphyrinogen IX + 2 CO2 + 2 H2O [RHEA:18257]

Sub-pathway: protoporphyrin-IX from protoporphyrinogen-IX
Step 1 of 1. Genes: Astex_0144 (E8RNT2)
  protoporphyrinogen IX + 3 A = protoporphyrin IX + 3 AH2 [RHEA:62000]
